# RNA polymerase - Thiomicrolovo sulfuroxydans
KEGG pathway tsul03020
Organism: Thiomicrolovo sulfuroxydans (Prokaryotes > Bacteria > Campylobacterota > Thiomicrolovo)
Genes are placed on KEGG's reference pathway by orthology. The organism may not use every step.
Only part of this genome's gene assignments is listed here.
Class: Genetic Information Processing > Transcription

## Genes
LOH54_11885: DNA-directed RNA polymerase subunit alpha [K03040; EC 2.7.7.6]
rpoB (LOH54_02100): (GenBank) DNA-directed RNA polymerase subunit beta [K03043; EC 2.7.7.6]
rpoC (LOH54_02105): (GenBank) DNA-directed RNA polymerase subunit beta' [K03046; EC 2.7.7.6]
LOH54_10430: DNA-directed RNA polymerase subunit omega [K03060; EC 2.7.7.6]
